Lipid IV(A) biosynthesis in Microvirga brassicacearum

Class: Glycolipid biosynthesis. Proteins placed by automatic annotation (unreviewed entries).

Sub-pathway: lipid IV(A) from (3R)-3-hydroxytetradecanoyl-[acyl-carrier-protein] and UDP-N-acetyl-alpha-D-glucosamine
Step 1 of 6: acyl-[acyl-carrier-protein]--UDP-N-acetylglucosamine O-acyltransferase (EC 2.3.1.129). Genes: lpxA (FEZ63_01530, A0A5N3PIP5)
  a (3R)-hydroxyacyl-[ACP] + UDP-N-acetyl-alpha-D-glucosamine = a UDP-3-O-[(3R)-3-hydroxyacyl]-N-acetyl-alpha-D-glucosamine + holo-[ACP] [RHEA:67812]
Step 2 of 6: UDP-3-O-acyl-N-acetylglucosamine deacetylase (EC 3.5.1.108). Genes: lpxC (FEZ63_11340, A0A5N3PBN9)
  a UDP-3-O-[(3R)-3-hydroxyacyl]-N-acetyl-alpha-D-glucosamine + H2O = a UDP-3-O-[(3R)-3-hydroxyacyl]-alpha-D-glucosamine + acetate [RHEA:67816]
Step 6 of 6: tetraacyldisaccharide 4'-kinase (EC 2.7.1.130). Genes: lpxK (FEZ63_17720, A0A5N3P7A4)
  a lipid A disaccharide + ATP = a lipid IVA + ADP + H(+) [RHEA:67840]
